One subsystem of EMBL GEMs Micromonospora rhizosphaerae DSM 45431, a genome-scale metabolic model of Micromonospora rhizosphaerae DSM 45431: 10 reactions and 6 genes.
The model file names no subsystems; reactions are grouped by the subsystem or pathway that their identifiers have in BiGG, VMH, KEGG or MetaCyc, so a group may be only a fragment of its pathway.

reaction | equation | compartment | EC | gene rule | PMID
Murein D,D-carboxypeptidase (murein5p3p) (periplasm) | H2O + Two linked disacharide pentapeptide and tripeptide murein units (uncrosslinked, middle of chain) => D-Alanine + Two linked disacharide tetrapeptide and tripeptide murein units (uncrosslinked, middle of chain) | periplasm | 3.4.16.4 | WP_091339403.1 | -
Murein polymerizing transglycosylase | 2 Undecaprenyl-diphospho-N-acetylmuramoyl-(N-acetylglucosamine)-L-ala-D-glu-meso-2,6-diaminopimeloyl-D-ala-D-ala [cytosol] => 2 H+ [cytosol] + 2 Undecaprenyl diphosphate [cytosol] + Two linked disacharide pentapeptide murein units (uncrosslinked, middle of chain) [periplasm] | several | - | WP_091336388.1 or WP_091346197.1 or WP_091347084.1 or (WP_091336388.1 and WP_091336813.1) | -
Murein crosslinking transpeptidase 1A:(A2pm->D-ala) (periplasm) | Two linked disacharide pentapeptide murein units (uncrosslinked, middle of chain) => D-Alanine + Two disacharide linked murein units, pentapeptide crosslinked tetrapeptide (A2pm->D-ala) (middle of chain) | periplasm | - | WP_091336388.1 or WP_091336976.1 | -
Murein D,D-carboxypeptidase (murein5px4p) (periplasm) | H2O + Two disacharide linked murein units, pentapeptide crosslinked tetrapeptide (A2pm->D-ala) (middle of chain) => D-Alanine + Two disacharide linked murein units, tetrapeptide corsslinked tetrapeptide (A2pm->D-ala) (middle of chain) | periplasm | 3.4.16.4 | WP_091339403.1 | -
Murein crosslinking transpeptidase 1B:(A2pm->A2pm) (periplasm) | Two linked disacharide pentapeptide murein units (uncrosslinked, middle of chain) => D-Alanyl-D-alanine + Two disacharide linked murein units, pentapeptide corsslinked tripeptide (A2pm->A2pm) (middle of chain) | periplasm | - | WP_091336388.1 or WP_091336976.1 | -
Murein D,D-carboxypeptidase (murein5p5p) (periplasm) | H2O + Two linked disacharide pentapeptide murein units (uncrosslinked, middle of chain) => D-Alanine + Two linked disacharide pentapeptide and tetrapeptide murein units (uncrosslinked, middle of chain) | periplasm | 3.4.16.4 | WP_091339403.1 | -
Murein D,D-carboxypeptidase (murein5p4p) (periplasm) | H2O + Two linked disacharide pentapeptide and tetrapeptide murein units (uncrosslinked, middle of chain) => D-Alanine + Two linked disacharide tetrapeptide murein units (uncrosslinked, middle of chain) | periplasm | 3.4.16.4 | WP_091339403.1 | -
Murein polymerizing transglycosylase 2 (three linked units) | Undecaprenyl-diphospho-N-acetylmuramoyl-(N-acetylglucosamine)-L-ala-D-glu-meso-2,6-diaminopimeloyl-D-ala-D-ala [cytosol] + Two linked disacharide pentapeptide murein units (uncrosslinked, middle of chain) [periplasm] => H+ [cytosol] + Undecaprenyl diphosphate [cytosol] + Three linked disacharide pentapeptide murein units (uncrosslinked, middle of chain) [periplasm] | several | - | WP_091336388.1 or (WP_091336388.1 and WP_091336813.1) | -
Murein crosslinking transpeptidase 1A:(A2pm->D-ala) (periplasm) | Three linked disacharide pentapeptide murein units (uncrosslinked, middle of chain) => 2 D-Alanine + Three disacharide linked murein units (pentapeptide crosslinked tetrapeptide (A2pm->D-ala) tetrapeptide corsslinked tetrapeptide (A2pm->D-ala)) (middle of chain) | periplasm | - | WP_091336388.1 or WP_091336976.1 | -
Murein D,D-carboxypeptidase (murein5px4px4p) (periplasm) | H2O + Three disacharide linked murein units (pentapeptide crosslinked tetrapeptide (A2pm->D-ala) tetrapeptide corsslinked tetrapeptide (A2pm->D-ala)) (middle of chain) => D-Alanine + Three disacharide linked murein units (tetrapeptide crosslinked tetrapeptide (A2pm->D-ala) & tetrapeptide corsslinked tetrapeptide (A2pm->D-ala)) (middle of chain) | periplasm | 3.4.16.4 | WP_091339403.1 | -

Genes: WP_091336388.1, WP_091336976.1, WP_091339403.1, WP_091346197.1, WP_091347084.1, WP_091336813.1

Subsystem: Murein Biosynthesis